Heme O biosynthesis in Streptomyces ferrugineus

Class: Porphyrin-containing compound metabolism. Proteins placed by automatic annotation (unreviewed entries).

Sub-pathway: heme O from protoheme
Step 1 of 1: heme o synthase (EC 2.5.1.141). Genes: ctaB (IM697_12470, A0A7M2SXJ5)
  heme b + (2E,6E)-farnesyl diphosphate + H2O = Fe(II)-heme o + diphosphate [RHEA:28070]
